Vancomycin resistance - Parasalinivibrio latis
KEGG pathway plas01502
Organism: Parasalinivibrio latis (Prokaryotes > Bacteria > other Gammaproteobacteria > Parasalinivibrio)
The steps and any description are KEGG's general ones. This genome's genes are matched to them by orthology.
Only part of this genome's gene assignments is listed here.
Class: Human Diseases > Drug resistance: antimicrobial

Vancomycin (VCM) is a glycopeptide antibiotic agent that inhibits the synthesis of peptidolgycan in the production of bacterial cell walls. It is active in most Gram-positive bacteria and acts by binding to the D-Ala-D-Ala C-terminus of pentapeptide, thus blocking the addition of subunits to the peptidoglycan backbone. The resistance to VCM was first described among enterococci in the late 1980s in Europe. Subsequently, vancomycin-resistant enteococci (VRE) have been observed in many countries. The genes encoding resistance are carried on plasmids that can tranfer themselves from cell to cell and on tranponsons that can jump from plamids to the chromosome. Up to now, at least six resistance operon types are characterized, namely VanA, VanB, VanC, VanD, VanE and VanG. The VanA and VanB operons are detected on plasmids or in the chromosome, whereas the rest are found in the chromosome. In addition, Streptomyces, which is non-pathogenic, non-glycopeptide-producing actinomycete, also shows high-level resistance to VCM. In Streptomyces, novel genes (vanK and vanJ) are characterized with no counterparts found in the resistance clusters of pathogenic bacteria. The expression of vancomycin resistance pathway is induced by the VanS-VanR two component system, and D-Ala-D-Lac or D-Ala-D-Ser dipsipeptides are formed in place of D-Ala-D-Ala dipeptide. Thus, VCM cannot bind to pentadepsipeptide[D-Lac] or pentadepsipeptide[D-Ser]. The D-Ala-D-Lac variation shows high levels of resistance to VCM, especially in VanA type, wheras the D-Ala-D-Ser variation shows low levels of resistance. The modified pepidoglycan can interact with cross-linking enzymes (PBPs), thus cell wall is successfully formed.

Genes
mraY (NF212_02040): phospho-N-acetylmuramoyl-pentapeptide-transferase [K01000; EC 2.7.8.13]
alr (NF212_01650): alanine racemase [K01775; EC 5.1.1.1]
murF (NF212_02035): UDP-N-acetylmuramoyl-tripeptide--D-alanyl-D-alanine ligase [K01929; EC 6.3.2.10]
murG (NF212_02055): UDP-N-acetylglucosamine--N-acetylmuramyl-(pentapeptide) pyrophosphoryl-undecaprenol N-acetylglucosamine transferase [K02563; EC 2.4.1.227]
